# Ascorbate and aldarate metabolism - Umezawaea sp. Da 62-37
KEGG pathway ume00053
Organism: Umezawaea sp. Da 62-37 (Prokaryotes > Bacteria > Actinomycetota > Umezawaea)
Genes are placed on KEGG's reference pathway by orthology. The organism may not use every step.
Class: Metabolism > Carbohydrate metabolism

## Reactions
UDP-glucose => UDP-glucuronate. UDP-glucose + H2O + 2 NAD+ <=> UDP-glucuronate + 2 NADH + 2 H+ (R00286, EC 1.1.1.22). Catalysed by UDPglucose 6-dehydrogenase: RM788_13000.
L-Gulonate <=> L-Gulono-1,4-lactone. L-Gulono-1,4-lactone + H2O <=> L-Gulonate (R02933, EC 3.1.1.17). Catalysed by gluconolactonase: RM788_03440.
L-Ribulose 5-phosphate <=> D-Xylulose 5-phosphate (R05850, EC 5.1.3.4). Catalysed by L-ribulose-5-phosphate 4-epimerase: RM788_11435.
L-Galactose => L-Galactono-1,4-lactone. L-Galactose + NAD+ <=> L-Galactono-1,4-lactone + NADH + H+ (R07675, EC 1.1.1.122). Catalysed by D-threo-aldose 1-dehydrogenase: RM788_27405.
D-Glucuronolactone <=> D-Glucarate. D-Glucuronolactone + NAD+ + 2 H2O <=> D-Glucarate + NADH + H+ (R02957, EC 1.2.1.3). Catalysed by aldehyde dehydrogenase (NAD+): RM788_21165.
D-Glucarate <=> 5-Dehydro-4-deoxy-D-glucarate. D-Glucarate <=> 5-Dehydro-4-deoxy-D-glucarate + H2O (R02752, EC 4.2.1.40). Catalysed by glucarate dehydratase: RM788_36630.
5-Dehydro-4-deoxy-D-glucarate <=> 2,5-Dioxopentanoate. 5-Dehydro-4-deoxy-D-glucarate <=> 2,5-Dioxopentanoate + H2O + CO2 (R02279, EC 4.2.1.41). Catalysed by 5-dehydro-4-deoxyglucarate dehydratase: RM788_36625.
2,5-Dioxopentanoate <=> 2-Oxoglutarate. 2,5-Dioxopentanoate + NADP+ + H2O <=> 2-Oxoglutarate + NADPH + H+ (R00264, EC 1.2.1.3). Catalysed by aldehyde dehydrogenase (NAD+): RM788_21165.
D-Glucarate <=> 2-Dehydro-3-deoxy-D-glucarate. D-Glucarate <=> 2-Dehydro-3-deoxy-D-glucarate + H2O (R08056, EC 4.2.1.40). Catalysed by glucarate dehydratase: RM788_36630.
D-Galacturonate => D-Galactaro-1,5-lactone. D-Galacturonate + NAD+ <=> D-Galactaro-1,5-lactone + NADH + H+ (R10841, EC 1.1.1.203). Catalysed by uronate dehydrogenase: RM788_14130, RM788_36600.
D-Galactarate <=> 5-Dehydro-4-deoxy-D-glucarate. D-Galactarate <=> 5-Dehydro-4-deoxy-D-glucarate + H2O (R05608, EC 4.2.1.42). Catalysed by L-talarate/galactarate dehydratase: RM788_51395.
